Organism: Glycine max
Source: MapMan bin assignment (MapMan store resource 533)

Protein (2):
- LOC100784482 (rhodanese-like domain-containing protein 4, chloroplastic)
- LOC100810796 (rhodanese-like domain-containing protein 4, chloroplastic)

Protein (3):
- glyma.12g046100
- LOC100779056 (protein TIC 62, chloroplastic)
- LOC100802919 (protein TIC 62, chloroplastic)

MapMan bin: Photosynthesis > photophosphorylation > linear electron flow > ferredoxin-NADP reductase (FNR) activity > FNR membrane-tethering
Identifier: 1.1.5.2.2
Parent bin: Photosynthesis > photophosphorylation > linear electron flow > ferredoxin-NADP reductase (FNR) activity
Child terms with annotated genes: Photosynthesis > photophosphorylation > linear electron flow > ferredoxin-NADP reductase (FNR) activity > FNR membrane-tethering > FNR-recruitment protein (TROL) (2); Photosynthesis > photophosphorylation > linear electron flow > ferredoxin-NADP reductase (FNR) activity > FNR membrane-tethering > FNR-interacting protein (TIC62) (3)
